Response to submergence

Organism: Theobroma cacao
Source: Plant Reactome R-TCA-9030860; GO: response to water (GO:0009415)

Inferred computationally, by protein orthology, from the curated rice pathway; names of forms and residue numbers follow that pathway's proteins.

Parent pathway: Responses to stimuli: abiotic stimuli and stresses
Contains the pathways:
- Underwater shoot and internode elongation

Members (sub-pathways included) (1): TCM_024873